Pathway: RNA degradation - Ruminiclostridium cellulolyticum
KEGG pathway cce03018
Organism: Ruminiclostridium cellulolyticum (Prokaryotes > Bacteria > Clostridia > Ruminiclostridium)
Derived from the reference map by orthology, which does not show that the pathway is active here.
Class: Genetic Information Processing > Folding, sorting and degradation

The correct processing, quality control and turnover of cellular RNA molecules are critical to many aspects in the expression of genetic information. In eukaryotes, two major pathways of mRNA decay exist and both pathways are initiated by poly(A) shortening of the mRNA. In the 5' to 3' pathway, this is followed by decapping which then permits the 5' to 3' exonucleolytic degradation of transcripts. In the 3' to 5' pathway, the exosome, a large multisubunit complex, plays a key role. The exosome exists in archaeal cells, too. In bacteria, endoribonuclease E, a key enzyme involved in RNA decay and processing, organizes a protein complex called degradosome. RNase E or R interacts with the phosphate-dependent exoribonuclease polynucleotide phosphorylase, DEAD-box helicases, and additional factors in the RNA-degrading complex.

Genes
Ccel_2254: enolase [K01689; EC 4.2.1.11]
Ccel_1707: 3' exoribonuclease [K00962; EC 2.7.7.8]
Ccel_2247: ribonuclease R [K12573; EC 3.1.13.1]
Ccel_2488: DEAD/DEAH box helicase domain protein [K05592; EC 5.6.2.7]
Ccel_0304: DEAD/DEAH box helicase domain protein [K05592; EC 5.6.2.7]
Ccel_3376: transcription termination factor Rho [K03628]
Ccel_0605: RNA binding metal dependent phosphohydrolase [K18682; EC 3.1.-.-]
Ccel_1772: beta-lactamase domain protein [K12574; EC 3.1.-.-]
Ccel_2612: 6-phosphofructokinase [K00850; EC 2.7.1.11]
Ccel_1798: chaperone protein DnaK [K04043]
Ccel_0392: chaperonin GroEL [K04077; EC 5.6.1.7]
Ccel_1694: RNA chaperone Hfq [K03666]
